# Protein biosynthesis > ribosome biogenesis > small ribosomal subunit (SSU) > SSU processome > pre-40S ribosomal subunit nuclear assembly > UtpB module > assembly factor (PWP2/UTP1)

Organism: Oryza sativa ssp. japonica
Source: MapMan bin assignment (PLAZA 5.0)

Genes assigned to this bin (1):
- LOC4339341 (periodic tryptophan protein 2)

Identifier: 17.1.3.2.1.3.5
Parent bin: Protein biosynthesis > ribosome biogenesis > small ribosomal subunit (SSU) > SSU processome > pre-40S ribosomal subunit nuclear assembly > UtpB module
